Threonine biosynthesis in Kinneretia DAIF2

Genome GCF_015624425.1 (Betaproteobacteria); 2 of 3 orthologous groups present.

- SrkA, Homoserine kinase (COG2334; EC 2.7.1.39): G8A07_RS05825 (WP_195796140.1, 349 aa), G8A07_RS08740 (WP_195796645.1, 326 aa)
- ThrC, Threonine synthase (COG0498; EC 4.2.3.1): G8A07_RS17835 (WP_195793351.1, 464 aa)
Not found in this genome: ThrB (COG0083)
